Protein biosynthesis > translation initiation
Eucalyptus grandis, MapMan bin assignment (PLAZA 5.0)

Identifier: 17.4
Parent bin: Protein biosynthesis
Child terms with annotated genes: Protein biosynthesis > translation initiation > Pre-Initiation Complex (PIC) module (44); Protein biosynthesis > translation initiation > mRNA loading (18); Protein biosynthesis > translation initiation > eIF2A-eIF5B initiator tRNA carrier complex (4)

Protein biosynthesis > translation initiation > Pre-Initiation Complex (PIC) module (44):
- LOC104456942 (basic leucine zipper and W2 domain-containing protein 2)
- LOC104433898 (translation initiation factor eIF-2B subunit gamma)
- LOC104446361 (eukaryotic translation initiation factor 3 subunit C)
- LOC104448234 (protein translation factor SUI1 homolog 1)
- LOC104450459 (probable eukaryotic translation initiation factor 5-1)
- LOC104444702 (eukaryotic translation initiation factor 3 subunit E)
- Eucgr.G02978
- LOC104419500 (translation initiation factor eIF-2B subunit delta)
- LOC104449752 (eukaryotic translation initiation factor 3 subunit J)
- LOC104419430 (eukaryotic translation initiation factor 3 subunit M)
- Eucgr.G02983
- Eucgr.L02825
- LOC104421391 (translation initiation factor eIF-2B subunit delta)
- Eucgr.L02230
- LOC104454416 (eukaryotic translation initiation factor 2 subunit alpha homolog)
- LOC104433692 (eIF-2-alpha kinase GCN2)
- Eucgr.A00277
- LOC104449700 (eukaryotic translation initiation factor 3 subunit I)
- LOC104454335 (eukaryotic translation initiation factor 3 subunit G)
- Eucgr.L01307
- LOC104450212 (protein translation factor SUI1 homolog 2)
- LOC104430376 (eukaryotic translation initiation factor 3 subunit F)
- LOC104434950 (eukaryotic translation initiation factor 1A)
- Eucgr.L03047
- LOC104422898 (translation initiation factor eIF-2B subunit alpha)
- LOC104415496 (translation initiation factor eIF-2B subunit epsilon)
- LOC104444088 (ABC transporter F family member 3)
- LOC104454550 (translation initiation factor eIF-2B subunit beta)
- LOC104426833 (basic leucine zipper and W2 domain-containing protein 2)
- LOC104415348 (protein ILITYHIA)
- LOC104437759 (eukaryotic translation initiation factor 3 subunit L)
- LOC104414647 (eukaryotic translation initiation factor 3 subunit A)
- LOC104437960 (eukaryotic translation initiation factor 3 subunit K)
- LOC104428565 (eukaryotic translation initiation factor 2 subunit 3, X-linked)
- LOC104456306 (eukaryotic translation initiation factor 3 subunit H)
- LOC104415156 (eukaryotic translation initiation factor 2 subunit gamma)
- LOC104422645 (eukaryotic translation initiation factor 3 subunit B)
- LOC104438562 (eukaryotic translation initiation factor 1A)
- Eucgr.F00808
- LOC104424767 (protein translation factor SUI1 homolog 2)
- LOC104441007 (eukaryotic translation initiation factor 3 subunit D)
- LOC104419458 (eukaryotic translation initiation factor 2 subunit beta)
- Eucgr.L02279
- Eucgr.B02106

Protein biosynthesis > translation initiation > mRNA loading (18):
LOC104442557, LOC104442972, LOC104447874, LOC104418709, Eucgr.L01123, LOC104414438, LOC104436026, LOC104445079, LOC104436025, LOC104438776, LOC104449933, LOC104433489, LOC104436020, LOC104446386, LOC104449995, Eucgr.L03242, LOC104423007, Eucgr.C03418

Protein biosynthesis > translation initiation > eIF2A-eIF5B initiator tRNA carrier complex (4):
LOC104456208, LOC104449604, LOC104429888, Eucgr.H00310
